Phospholipid metabolism in Arminella tubonensis

Class: Lipid metabolism. Proteins placed by automatic annotation (unreviewed entries).

Member: acyl phosphate:glycerol-3-phosphate acyltransferase (EC 2.3.1.275). Genes: plsY (CPY51_00730, A0A2W4CWX6)
  an acyl phosphate + sn-glycerol 3-phosphate = a 1-acyl-sn-glycero-3-phosphate + phosphate [RHEA:34075]
Member: phosphate acyltransferase (EC 2.3.1.274). Genes: plsX (CPY51_01255, A0A2W4EWB8)
  a fatty acyl-[ACP] + phosphate = an acyl phosphate + holo-[ACP] [RHEA:42292]
